Glycerophospholipid metabolism in Alkanindiges illinoisensis DSM 15370
Subsystem of EMBL GEMs Alkanindiges illinoisensis DSM 15370, a genome-scale metabolic model of Alkanindiges illinoisensis DSM 15370. It holds 152 reactions and 15 genes.
The model file names no subsystems; reactions are grouped by the subsystem or pathway that their identifiers have in BiGG, VMH, KEGG or MetaCyc, so a group may be only a fragment of its pathway.

reaction | equation | compartment | EC | gene rule | PMID
2AGPEAT120: 2-acyl-glycerophospho-ethanolamine acyltransferase (n-C12:0) | 2-Acyl-sn-glycero-3-phosphoethanolamine (n-C12:0) + ATP + Dodecanoate (n-C12:0) => AMP + Phosphatidylethanolamine (didodecanoyl, n-C12:0) + Diphosphate | cytosol | - | WP_034279198.1 | -
2AGPEAT140: 2-acyl-glycerophospho-ethanolamine acyltransferase (n-C14:0) | 2-Acyl-sn-glycero-3-phosphoethanolamine (n-C14:0) + ATP + Tetradecanoate (n-C14:0) => AMP + Phosphatidylethanolamine (ditetradecanoyl, n-C14:0) + Diphosphate | cytosol | - | WP_034279198.1 | -
2AGPEAT141: 2-acyl-glycerophospho-ethanolamine acyltransferase (n-C14:1) | 2-Acyl-sn-glycero-3-phosphoethanolamine (n-C14:1) + ATP + Tetradecenoate (n-C14:1) => AMP + Phosphatidylethanolamine (ditetradec-7-enoyl, n-C14:1) + Diphosphate | cytosol | - | WP_034279198.1 | -
2AGPEAT161: 2-acyl-glycerophospho-ethanolamine acyltransferase (n-C16:1) | 2-Acyl-sn-glycero-3-phosphoethanolamine (n-C16:1) + ATP + Hexadecenoate (n-C16:1) => AMP + Phosphatidylethanolamine (dihexadec-9enoyl, n-C16:1) + Diphosphate | cytosol | - | WP_034279198.1 | -
2AGPEAT181: 2-acyl-glycerophospho-ethanolamine acyltransferase (n-C18:1) | 2-Acyl-sn-glycero-3-phosphoethanolamine (n-C18:1) + ATP + Octadecenoate (n-C18:1) => AMP + Phosphatidylethanolamine (dioctadec-11-enoyl, n-C18:1) + Diphosphate | cytosol | - | WP_034279198.1 | -
2AGPGAT120: 2-acyl-glycerophospho-glycerol acyltransferase (n-C12:0) | 2-Acyl-sn-glycero-3-phosphoglycerol (n-C12:0) + ATP + Dodecanoate (n-C12:0) => AMP + Phosphatidylglycerol (didodecanoyl, n-C12:0) + Diphosphate | cytosol | - | WP_034279198.1 | -
2AGPGAT140: 2-acyl-glycerophospho-glycerol acyltransferase (n-C14:0) | 2-Acyl-sn-glycero-3-phosphoglycerol (n-C14:0) + ATP + Tetradecanoate (n-C14:0) => AMP + Phosphatidylglycerol (ditetradecanoyl, n-C14:0) + Diphosphate | cytosol | - | WP_034279198.1 | -
2AGPGAT141: 2-acyl-glycerophospho-glycerol acyltransferase (n-C14:1) | 2-Acyl-sn-glycero-3-phosphoglycerol (n-C14:1) + ATP + Tetradecenoate (n-C14:1) => AMP + Phosphatidylglycerol (ditetradec-7-enoyl, n-C14:1) + Diphosphate | cytosol | - | WP_034279198.1 | -
2AGPGAT161: 2-acyl-glycerophospho-glycerol acyltransferase (n-C16:1) | 2-Acyl-sn-glycero-3-phosphoglycerol (n-C16:1) + ATP + Hexadecenoate (n-C16:1) => AMP + Phosphatidylglycerol (dihexadec-9-enoyl, n-C16:1) + Diphosphate | cytosol | - | WP_034279198.1 | -
2AGPGAT181: 2-acyl-glycerophospho-glycerol acyltransferase (n-C18:1) | 2-Acyl-sn-glycero-3-phosphoglycerol (n-C18:1) + ATP + Octadecenoate (n-C18:1) => AMP + Phosphatidylglycerol (dioctadec-11-enoyl, n-C18:1) + Diphosphate | cytosol | - | WP_034279198.1 | -
GPDDA4: Glycerophosphodiester phosphodiesterase (Glycerophosphoglycerol) | Glycerophosphoglycerol + H2O => Glycerol + Glycerol 3-phosphate + H+ | cytosol | 3.1.4.46 | WP_026471178.1 | -
G3PAT120: Glycerol-3-phosphate acyltransferase (C12:0) | Dodecanoyl-ACP (n-C12:0ACP) + Glycerol 3-phosphate => 1-dodecanoyl-sn-glycerol 3-phosphate + Acyl carrier protein | cytosol | 2.3.1.15 | WP_026472321.1 | -
AGPAT120: 1-tetradecanoyl-sn-glycerol 3-phosphate O-acyltransferase (n-C12:0) | 1-dodecanoyl-sn-glycerol 3-phosphate + Dodecanoyl-ACP (n-C12:0ACP) => Acyl carrier protein + 1,2-didodecanoyl-sn-glycerol 3-phosphate | cytosol | 2.3.1.51 | - | -
DASYN120: CDP-diacylglycerol synthetase (n-C12:0) | CTP + H+ + 1,2-didodecanoyl-sn-glycerol 3-phosphate => CDP-1,2-didodecanoylglycerol + Diphosphate | cytosol | 2.7.7.41 | WP_026470254.1 | -
PGSA120: Phosphatidylglycerol synthase (n-C12:0) | CDP-1,2-didodecanoylglycerol + Glycerol 3-phosphate => CMP + H+ + Phosphatidylglycerophosphate (didodecanoyl, n-C12:0) | cytosol | 2.7.8.5 | WP_034279870.1 | -
PGPP120: Phosphatidylglycerol phosphate phosphatase (n-C14:0) | H2O + Phosphatidylglycerophosphate (didodecanoyl, n-C12:0) => Phosphatidylglycerol (didodecanoyl, n-C12:0) + Phosphate | cytosol | 3.1.3.27 | WP_051526745.1 or WP_084494870.1 | -
PSSA120: Phosphatidylserine syntase (n-C12:0) | CDP-1,2-didodecanoylglycerol + L-Serine => CMP + H+ + Phosphatidylserine (didodecanoyl, n-C12:0) | cytosol | 2.7.8.8 | WP_034280295.1 | -
PSD120: Phosphatidylserine decarboxylase (n-C12:0) | H+ + Phosphatidylserine (didodecanoyl, n-C12:0) => CO2 + Phosphatidylethanolamine (didodecanoyl, n-C12:0) | cytosol | 4.1.1.65 | WP_034280516.1 | -
G3PAT140: Glycerol-3-phosphate acyltransferase (C14:0) | Glycerol 3-phosphate + Myristoyl-ACP (n-C14:0ACP) => 1-tetradecanoyl-sn-glycerol 3-phosphate + Acyl carrier protein | cytosol | 2.3.1.15 | - | -
AGPAT140: 1-tetradecanoyl-sn-glycerol 3-phosphate O-acyltransferase (n-C14:0) | 1-tetradecanoyl-sn-glycerol 3-phosphate + Myristoyl-ACP (n-C14:0ACP) => Acyl carrier protein + 1,2-ditetradecanoyl-sn-glycerol 3-phosphate | cytosol | 2.3.1.51 | - | -
DASYN140: CDP-diacylglycerol synthetase (n-C14:0) | CTP + H+ + 1,2-ditetradecanoyl-sn-glycerol 3-phosphate => CDP-1,2-ditetradecanoylglycerol + Diphosphate | cytosol | 2.7.7.41 | WP_026470254.1 | -
PGSA140: Phosphatidylglycerol synthase (n-C14:0) | CDP-1,2-ditetradecanoylglycerol + Glycerol 3-phosphate => CMP + H+ + Phosphatidylglycerophosphate (ditetradecanoyl, n-C14:0) | cytosol | - | - | -
PGPP140: Phosphatidylglycerol phosphate phosphatase (n-C14:0) | H2O + Phosphatidylglycerophosphate (ditetradecanoyl, n-C14:0) => Phosphatidylglycerol (ditetradecanoyl, n-C14:0) + Phosphate | cytosol | - | WP_051526745.1 or WP_084494870.1 | -
PSSA140: Phosphatidylserine syntase (n-C14:0) | CDP-1,2-ditetradecanoylglycerol + L-Serine => CMP + H+ + Phosphatidylserine (ditetradecanoyl, n-C14:0) | cytosol | - | - | -
PSD140: Phosphatidylserine decarboxylase (n-C14:0) | H+ + Phosphatidylserine (ditetradecanoyl, n-C14:0) => CO2 + Phosphatidylethanolamine (ditetradecanoyl, n-C14:0) | cytosol | - | - | -
PAPA140: Phosphatidate phosphatase (n-C14:0) | H2O + 1,2-ditetradecanoyl-sn-glycerol 3-phosphate => 1,2-Diacyl-sn-glycerol (ditetradecanoyl, n-C14:0) + Phosphate | cytosol | - | WP_051526745.1 | -
DAGK140: Diacylglycerol kinase (n-C14:0) | 1,2-Diacyl-sn-glycerol (ditetradecanoyl, n-C14:0) + ATP => ADP + H+ + 1,2-ditetradecanoyl-sn-glycerol 3-phosphate | cytosol | - | - | -
G3PAT141: Glycerol-3-phosphate acyltransferase (C14:1) | Glycerol 3-phosphate + Cis-tetradec-7-enoyl-[acyl-carrier protein] (n-C14:1) => 1-tetradec-7-enoyl-sn-glycerol 3-phosphate + Acyl carrier protein | cytosol | 2.3.1.15 | - | -
AGPAT141: 1-tetradec-7-enoyl-sn-glycerol 3-phosphate O-acyltransferase (n-C14:1) | 1-tetradec-7-enoyl-sn-glycerol 3-phosphate + Cis-tetradec-7-enoyl-[acyl-carrier protein] (n-C14:1) => Acyl carrier protein + 1,2-ditetradec-7-enoyl-sn-glycerol 3-phosphate | cytosol | 2.3.1.51 | - | -
DASYN141: CDP-diacylglycerol synthetase (n-C14:1) | CTP + H+ + 1,2-ditetradec-7-enoyl-sn-glycerol 3-phosphate => CDP-1,2-ditetradec-7-enoylglycerol + Diphosphate | cytosol | 2.7.7.41 | WP_026470254.1 | -
PGSA141: Phosphatidylglycerol synthase (n-C14:1) | CDP-1,2-ditetradec-7-enoylglycerol + Glycerol 3-phosphate => CMP + H+ + Phosphatidylglycerophosphate (ditetradec-7-enoyl, n-C14:1) | cytosol | - | - | -
PGPP141: Phosphatidylglycerol phosphate phosphatase (n-C14:1) | H2O + Phosphatidylglycerophosphate (ditetradec-7-enoyl, n-C14:1) => Phosphatidylglycerol (ditetradec-7-enoyl, n-C14:1) + Phosphate | cytosol | - | WP_051526745.1 or WP_084494870.1 | -
PSSA141: Phosphatidylserine syntase (n-C14:1) | CDP-1,2-ditetradec-7-enoylglycerol + L-Serine => CMP + H+ + Phosphatidylserine (ditetradec-7-enoyl, n-C14:1) | cytosol | - | - | -
PSD141: Phosphatidylserine decarboxylase (n-C14:1) | H+ + Phosphatidylserine (ditetradec-7-enoyl, n-C14:1) => CO2 + Phosphatidylethanolamine (ditetradec-7-enoyl, n-C14:1) | cytosol | - | - | -
PAPA141: Phosphatidate phosphatase (n-C14:1) | H2O + 1,2-ditetradec-7-enoyl-sn-glycerol 3-phosphate => 1,2-Diacyl-sn-glycerol (ditetradec-7-enoyl, n-C14:1) + Phosphate | cytosol | - | WP_051526745.1 | -
DAGK141: Diacylglycerol kinase (n-C14:1) | 1,2-Diacyl-sn-glycerol (ditetradec-7-enoyl, n-C14:1) + ATP => ADP + H+ + 1,2-ditetradec-7-enoyl-sn-glycerol 3-phosphate | cytosol | - | - | -
G3PAT160: Glycerol-3-phosphate acyltransferase (C16:0) | Glycerol 3-phosphate + Palmitoyl-ACP (n-C16:0ACP) => 1-hexadecanoyl-sn-glycerol 3-phosphate + Acyl carrier protein | cytosol | 2.3.1.15 | WP_026472321.1 | -
AGPAT160: 1-hexadecanoyl-sn-glycerol 3-phosphate O-acyltransferase (n-C16:0) | 1-hexadecanoyl-sn-glycerol 3-phosphate + Palmitoyl-ACP (n-C16:0ACP) => Acyl carrier protein + 1,2-dihexadecanoyl-sn-glycerol 3-phosphate | cytosol | 2.3.1.51 | - | -
DASYN160: CDP-diacylglycerol synthetase (n-C16:0) | CTP + H+ + 1,2-dihexadecanoyl-sn-glycerol 3-phosphate => CDP-1,2-dihexadecanoylglycerol + Diphosphate | cytosol | 2.7.7.41 | WP_026470254.1 | -
PGSA160: Phosphatidylglycerol synthase (n-C16:0) | CDP-1,2-dihexadecanoylglycerol + Glycerol 3-phosphate => CMP + H+ + Phosphatidylglycerophosphate (dihexadecanoyl, n-C16:0) | cytosol | 2.7.8.5 | WP_034279870.1 | -
PGPP160: Phosphatidylglycerol phosphate phosphatase (n-C16:0) | H2O + Phosphatidylglycerophosphate (dihexadecanoyl, n-C16:0) => Phosphatidylglycerol (dihexadecanoyl, n-C16:0) + Phosphate | cytosol | 3.1.3.27 | WP_051526745.1 or WP_084494870.1 | -
PSSA160: Phosphatidylserine syntase (n-C16:0) | CDP-1,2-dihexadecanoylglycerol + L-Serine => CMP + H+ + Phosphatidylserine (dihexadecanoyl, n-C16:0) | cytosol | 2.7.8.8 | WP_034280295.1 | -
PSD160: Phosphatidylserine decarboxylase (n-C16:0) | H+ + Phosphatidylserine (dihexadecanoyl, n-C16:0) => CO2 + Phosphatidylethanolamine (dihexadecanoyl, n-C16:0) | cytosol | 4.1.1.65 | WP_034280516.1 | -
G3PAT161: Glycerol-3-phosphate acyltransferase (C16:1) | Glycerol 3-phosphate + Cis-hexadec-9-enoyl-[acyl-carrier protein] (n-C16:1) => 1-hexadec-9-enoyl-sn-glycerol 3-phosphate + Acyl carrier protein | cytosol | 2.3.1.15 | WP_026472321.1 | -
AGPAT161: 1-hexadec-7-enoyl-sn-glycerol 3-phosphate O-acyltransferase (n-C16:1) | 1-hexadec-9-enoyl-sn-glycerol 3-phosphate + Cis-hexadec-9-enoyl-[acyl-carrier protein] (n-C16:1) => Acyl carrier protein + 1,2-dihexadec-9-enoyl-sn-glycerol 3-phosphate | cytosol | 2.3.1.51 | - | -
DASYN161: CDP-diacylglycerol synthetase (n-C16:1) | CTP + H+ + 1,2-dihexadec-9-enoyl-sn-glycerol 3-phosphate => CDP-1,2-dihexadec-9-enoylglycerol + Diphosphate | cytosol | 2.7.7.41 | WP_026470254.1 | -
PGSA161: Phosphatidylglycerol synthase (n-C16:1) | CDP-1,2-dihexadec-9-enoylglycerol + Glycerol 3-phosphate => CMP + H+ + Phosphatidylglycerophosphate (dihexadec-9-enoyl, n-C16:1) | cytosol | 2.7.8.5 | WP_034279870.1 | -
PGPP161: Phosphatidylglycerol phosphate phosphatase (n-C16:1) | H2O + Phosphatidylglycerophosphate (dihexadec-9-enoyl, n-C16:1) => Phosphatidylglycerol (dihexadec-9-enoyl, n-C16:1) + Phosphate | cytosol | 3.1.3.27 | WP_051526745.1 or WP_084494870.1 | -
PSSA161: Phosphatidylserine syntase (n-C16:1) | CDP-1,2-dihexadec-9-enoylglycerol + L-Serine => CMP + H+ + Phosphatidylserine (dihexadec-9-enoyl, n-C16:1) | cytosol | 2.7.8.8 | WP_034280295.1 | -
PSD161: Phosphatidylserine decarboxylase (n-C16:1) | H+ + Phosphatidylserine (dihexadec-9-enoyl, n-C16:1) => CO2 + Phosphatidylethanolamine (dihexadec-9enoyl, n-C16:1) | cytosol | 4.1.1.65 | WP_034280516.1 | -
G3PAT180: Glycerol-3-phosphate acyltransferase (C18:0) | Glycerol 3-phosphate + Octadecanoyl-ACP (n-C18:0ACP) => 1-octadecanoyl-sn-glycerol 3-phosphate + Acyl carrier protein | cytosol | 2.3.1.15 | WP_026472321.1 | -
AGPAT180: 1-octadecanoyl-sn-glycerol 3-phosphate O-acyltransferase (n-C18:0) | 1-octadecanoyl-sn-glycerol 3-phosphate + Octadecanoyl-ACP (n-C18:0ACP) => Acyl carrier protein + 1,2-dioctadecanoyl-sn-glycerol 3-phosphate | cytosol | 2.3.1.51 | - | -
DASYN180: CDP-diacylglycerol synthetase (n-C18:0) | CTP + H+ + 1,2-dioctadecanoyl-sn-glycerol 3-phosphate => CDP-1,2-dioctadecanoylglycerol + Diphosphate | cytosol | 2.7.7.41 | WP_026470254.1 | -
PGSA180: Phosphatidylglycerol synthase (n-C18:0) | CDP-1,2-dioctadecanoylglycerol + Glycerol 3-phosphate => CMP + H+ + Phosphatidylglycerophosphate (dioctadecanoyl, n-C18:0) | cytosol | 2.7.8.5 | WP_034279870.1 | -
PGPP180: Phosphatidylglycerol phosphate phosphatase (n-C18:0) | H2O + Phosphatidylglycerophosphate (dioctadecanoyl, n-C18:0) => Phosphatidylglycerol (dioctadecanoyl, n-C18:0) + Phosphate | cytosol | 3.1.3.27 | WP_051526745.1 or WP_084494870.1 | -
PSSA180: Phosphatidylserine syntase (n-C18:0) | CDP-1,2-dioctadecanoylglycerol + L-Serine => CMP + H+ + Phosphatidylserine (dioctadecanoyl, n-C18:0) | cytosol | 2.7.8.8 | WP_034280295.1 | -
PSD180: Phosphatidylserine decarboxylase (n-C18:0) | H+ + Phosphatidylserine (dioctadecanoyl, n-C18:0) => CO2 + Phosphatidylethanolamine (dioctadecanoyl, n-C18:0) | cytosol | 4.1.1.65 | WP_034280516.1 | -
G3PAT181: Glycerol-3-phosphate acyltransferase (C18:1) | Glycerol 3-phosphate + Cis-octadec-11-enoyl-[acyl-carrier protein] (n-C18:1) => 1-octadec-11-enoyl-sn-glycerol 3-phosphate + Acyl carrier protein | cytosol | 2.3.1.15 | WP_026472321.1 | -
AGPAT181: 1-octadec-7-enoyl-sn-glycerol 3-phosphate O-acyltransferase (n-C18:1) | 1-octadec-11-enoyl-sn-glycerol 3-phosphate + Cis-octadec-11-enoyl-[acyl-carrier protein] (n-C18:1) => Acyl carrier protein + 1,2-dioctadec-11-enoyl-sn-glycerol 3-phosphate | cytosol | 2.3.1.51 | - | -
DASYN181: CDP-diacylglycerol synthetase (n-C18:1) | CTP + H+ + 1,2-dioctadec-11-enoyl-sn-glycerol 3-phosphate => CDP-1,2-dioctadec-11-enoylglycerol + Diphosphate | cytosol | 2.7.7.41 | WP_026470254.1 | -
PGSA181: Phosphatidylglycerol synthase (n-C18:1) | CDP-1,2-dioctadec-11-enoylglycerol + Glycerol 3-phosphate => CMP + H+ + Phosphatidylglycerophosphate (dioctadec-11-enoyl, n-C18:1) | cytosol | 2.7.8.5 | WP_034279870.1 | -
PGPP181: Phosphatidylglycerol phosphate phosphatase (n-C18:1) | H2O + Phosphatidylglycerophosphate (dioctadec-11-enoyl, n-C18:1) => Phosphatidylglycerol (dioctadec-11-enoyl, n-C18:1) + Phosphate | cytosol | 3.1.3.27 | WP_051526745.1 or WP_084494870.1 | -
PSSA181: Phosphatidylserine syntase (n-C18:1) | CDP-1,2-dioctadec-11-enoylglycerol + L-Serine => CMP + H+ + Phosphatidylserine (dioctadec-11-enoyl, n-C18:1) | cytosol | 2.7.8.8 | WP_034280295.1 | -
PSD181: Phosphatidylserine decarboxylase (n-C18:1) | H+ + Phosphatidylserine (dioctadec-11-enoyl, n-C18:1) => CO2 + Phosphatidylethanolamine (dioctadec-11-enoyl, n-C18:1) | cytosol | 4.1.1.65 | WP_034280516.1 | -
G3PD1: Glycerol-3-phosphate dehydrogenase (NAD) | Glycerol 3-phosphate + NAD+ <=> Dihydroxyacetone phosphate + H+ + NADH | cytosol | 1.1.1.94 | WP_026471308.1 | -
G3PD4: Glycerol 3 phosphate dehydrogenase  menaquinone 7 | Glycerol 3-phosphate + Menaquinone 7 => Dihydroxyacetone phosphate + Menaquinol 7 | cytosol | - | WP_026471308.1 | -
LPLIPAL2E160: Lysophospholipase L2 (2-acylglycerophosphoethanolamine, n-C16:0) | 2-Acyl-sn-glycero-3-phosphoethanolamine (n-C16:0) + H2O => Sn-Glycero-3-phosphoethanolamine + H+ + Hexadecanoate (n-C16:0) | cytosol | 3.1.1.5 | WP_051526568.1 | -
GPDDA2: Glycerophosphodiester phosphodiesterase (Glycerophosphoethanolamine) | Sn-Glycero-3-phosphoethanolamine + H2O => Ethanolamine + Glycerol 3-phosphate + H+ | cytosol | 3.1.4.46 | WP_026471178.1 or WP_034280451.1 | -
2AGPEAT160: 2-acyl-glycerophospho-ethanolamine acyltransferase (n-C16:0) | 2-Acyl-sn-glycero-3-phosphoethanolamine (n-C16:0) + ATP + Hexadecanoate (n-C16:0) => AMP + Phosphatidylethanolamine (dihexadecanoyl, n-C16:0) + Diphosphate | cytosol | 2.3.1.40 | WP_034279198.1 | -
2AGPGAT160: 2-acyl-glycerophospho-glycerol acyltransferase (n-C16:0) | 2-Acyl-sn-glycero-3-phosphoglycerol (n-C16:0) + ATP + Hexadecanoate (n-C16:0) => AMP + Phosphatidylglycerol (dihexadecanoyl, n-C16:0) + Diphosphate | cytosol | - | WP_034279198.1 | -
LPLIPAL2E180: Lysophospholipase L2 (2-acylglycerophosphoethanolamine, n-C18:0) | 2-Acyl-sn-glycero-3-phosphoethanolamine (n-C18:0) + H2O => Sn-Glycero-3-phosphoethanolamine + H+ + Octadecanoate (n-C18:0) | cytosol | 3.1.1.5 | WP_051526568.1 | -
2AGPEAT180: 2-acyl-glycerophospho-ethanolamine acyltransferase (n-C18:0) | 2-Acyl-sn-glycero-3-phosphoethanolamine (n-C18:0) + ATP + Octadecanoate (n-C18:0) => AMP + Phosphatidylethanolamine (dioctadecanoyl, n-C18:0) + Diphosphate | cytosol | 2.3.1.40 | WP_034279198.1 | -
2AGPGAT180: 2-acyl-glycerophospho-glycerol acyltransferase (n-C18:0) | 2-Acyl-sn-glycero-3-phosphoglycerol (n-C18:0) + ATP + Octadecanoate (n-C18:0) => AMP + Phosphatidylglycerol (dioctadecanoyl, n-C18:0) + Diphosphate | cytosol | - | WP_034279198.1 | -
PGPP120pp: Phosphatidylglycerol phosphate phosphatase (periplasm, n-C14:0) | H2O + Phosphatidylglycerophosphate (didodecanoyl, n-C12:0) => Phosphatidylglycerol (didodecanoyl, n-C12:0) + Phosphate | periplasm | 3.1.3.27 | WP_051526745.1 or WP_084494870.1 | -
CLPNS120pp: Cardiolipin synthase (periplasmic, n-C12:0) | 2 Phosphatidylglycerol (didodecanoyl, n-C12:0) <=> Cardiolipin (tetradodecanoyl, n-C12:0) + Glycerol | periplasm | - | WP_026471319.1 | -
CLPNH120pp: Cardiolipin hydrolase (periplasm, n-C12:0) | Cardiolipin (tetradodecanoyl, n-C12:0) + H2O => H+ + 1,2-didodecanoyl-sn-glycerol 3-phosphate + Phosphatidylglycerol (didodecanoyl, n-C12:0) | periplasm | - | - | -
PLIPA2A120pp: Phospholipase A2 (phosphatidate, n-C12:0) (periplasm) | H2O + 1,2-didodecanoyl-sn-glycerol 3-phosphate => 1-dodecanoyl-sn-glycerol 3-phosphate + Dodecanoate (n-C12:0) + H+ | periplasm | 3.1.1.4 | WP_026470436.1 | -
LPLIPAL1A120pp: Lysophospholipase L1 (2-acylglycerophosphotidate, n-C12:0) (periplasm) | 1-dodecanoyl-sn-glycerol 3-phosphate + H2O => Dodecanoate (n-C12:0) + Glycerol 3-phosphate + H+ | periplasm | 3.1.1.5 | WP_051526609.1 | -
PLIPA1G120pp: Phospholipase A1 (phosphatidylglycerol, n-C12:0) (periplasm) | H2O + Phosphatidylglycerol (didodecanoyl, n-C12:0) => 2-Acyl-sn-glycero-3-phosphoglycerol (n-C12:0) + Dodecanoate (n-C12:0) + H+ | periplasm | - | WP_026470436.1 | -
PLIPA2G120pp: Phospholipase A2 (phosphatidylglycerol, n-C12:0) (periplasm) | H2O + Phosphatidylglycerol (didodecanoyl, n-C12:0) => 1-Acyl-sn-glycero-3-phosphoglycerol (n-C12:0) + Dodecanoate (n-C12:0) + H+ | periplasm | - | WP_026470436.1 | -
LPLIPAL1G120pp: Lysophospholipase L1 (2-acylglycerophosphoglycerol, n-C12:0) (periplasm) | 1-Acyl-sn-glycero-3-phosphoglycerol (n-C12:0) + H2O => Dodecanoate (n-C12:0) + Glycerophosphoglycerol + H+ | periplasm | - | WP_051526609.1 | -
CLPNS140pp: Cardiolipin synthase (periplasmic, n-C14:0) | 2 Phosphatidylglycerol (ditetradecanoyl, n-C14:0) <=> Cardiolipin (tetratetradecanoyl, n-C14:0) + Glycerol | periplasm | - | WP_026471319.1 | -
CLPNH140pp: Cardiolipin hydrolase (periplasm, n-C14:0) | Cardiolipin (tetratetradecanoyl, n-C14:0) + H2O => H+ + 1,2-ditetradecanoyl-sn-glycerol 3-phosphate + Phosphatidylglycerol (ditetradecanoyl, n-C14:0) | periplasm | - | - | -
PAPA140pp: Phosphatidate phosphatase (periplasmic, n-C14:0) | H2O + 1,2-ditetradecanoyl-sn-glycerol 3-phosphate => 1,2-Diacyl-sn-glycerol (ditetradecanoyl, n-C14:0) + Phosphate | periplasm | - | WP_051526745.1 | -
PLIPA2A140pp: Phospholipase A2 (phosphatidate, n-C14:0) (periplasm) | H2O + 1,2-ditetradecanoyl-sn-glycerol 3-phosphate => 1-tetradecanoyl-sn-glycerol 3-phosphate + H+ + Tetradecanoate (n-C14:0) | periplasm | 3.1.1.4 | WP_026470436.1 | -
LPLIPAL1A140pp: Lysophospholipase L1 (2-acylglycerophosphotidate, n-C14:0) (periplasm) | 1-tetradecanoyl-sn-glycerol 3-phosphate + H2O => Glycerol 3-phosphate + H+ + Tetradecanoate (n-C14:0) | periplasm | 3.1.1.5 | WP_051526609.1 | -
PLIPA1G140pp: Phospholipase A1 (phosphatidylglycerol, n-C14:0) (periplasm) | H2O + Phosphatidylglycerol (ditetradecanoyl, n-C14:0) => 2-Acyl-sn-glycero-3-phosphoglycerol (n-C14:0) + H+ + Tetradecanoate (n-C14:0) | periplasm | - | WP_026470436.1 | -
PLIPA2G140pp: Phospholipase A2 (phosphatidylglycerol, n-C14:0) (periplasm) | H2O + Phosphatidylglycerol (ditetradecanoyl, n-C14:0) => 1-Acyl-sn-glycero-3-phosphoglycerol (n-C14:0) + H+ + Tetradecanoate (n-C14:0) | periplasm | - | WP_026470436.1 | -
LPLIPAL1G140pp: Lysophospholipase L1 (2-acylglycerophosphoglycerol, n-C14:0) (periplasm) | 1-Acyl-sn-glycero-3-phosphoglycerol (n-C14:0) + H2O => Glycerophosphoglycerol + H+ + Tetradecanoate (n-C14:0) | periplasm | - | WP_051526609.1 | -
CLPNS141pp: Cardiolipin synthase (periplasmic, n-C14:1) | 2 Phosphatidylglycerol (ditetradec-7-enoyl, n-C14:1) <=> Cardiolipin (tetratetradec-7-enoyl, n-C14:1) + Glycerol | periplasm | - | WP_026471319.1 | -
CLPNH141pp: Cardiolipin hydrolase (periplasm, n-C14:1) | Cardiolipin (tetratetradec-7-enoyl, n-C14:1) + H2O => H+ + 1,2-ditetradec-7-enoyl-sn-glycerol 3-phosphate + Phosphatidylglycerol (ditetradec-7-enoyl, n-C14:1) | periplasm | - | - | -
PAPA141pp: Phosphatidate phosphatase (periplasmic, n-C14:1) | H2O + 1,2-ditetradec-7-enoyl-sn-glycerol 3-phosphate => 1,2-Diacyl-sn-glycerol (ditetradec-7-enoyl, n-C14:1) + Phosphate | periplasm | - | WP_051526745.1 | -
PLIPA2A141pp: Phospholipase A2 (phosphatidate, n-C14:1) (periplasm) | H2O + 1,2-ditetradec-7-enoyl-sn-glycerol 3-phosphate => 1-tetradec-7-enoyl-sn-glycerol 3-phosphate + H+ + Tetradecenoate (n-C14:1) | periplasm | 3.1.1.4 | WP_026470436.1 | -
LPLIPAL1A141pp: Lysophospholipase L1 (2-acylglycerophosphotidate, n-C14:1) (periplasm) | 1-tetradec-7-enoyl-sn-glycerol 3-phosphate + H2O => Glycerol 3-phosphate + H+ + Tetradecenoate (n-C14:1) | periplasm | 3.1.1.5 | WP_051526609.1 | -
PLIPA1G141pp: Phospholipase A1 (phosphatidylglycerol, n-C14:1) (periplasm) | H2O + Phosphatidylglycerol (ditetradec-7-enoyl, n-C14:1) => 2-Acyl-sn-glycero-3-phosphoglycerol (n-C14:1) + H+ + Tetradecenoate (n-C14:1) | periplasm | - | WP_026470436.1 | -
PLIPA2G141pp: Phospholipase A2 (phosphatidylglycerol, n-C14:1) (periplasm) | H2O + Phosphatidylglycerol (ditetradec-7-enoyl, n-C14:1) => 1-Acyl-sn-glycero-3-phosphoglycerol (n-C14:1) + H+ + Tetradecenoate (n-C14:1) | periplasm | - | WP_026470436.1 | -
LPLIPAL1G141pp: Lysophospholipase L1 (2-acylglycerophosphoglycerol, n-C14:1) (periplasm) | 1-Acyl-sn-glycero-3-phosphoglycerol (n-C14:1) + H2O => Glycerophosphoglycerol + H+ + Tetradecenoate (n-C14:1) | periplasm | - | WP_051526609.1 | -
CLPNS160pp: Cardiolipin synthase (periplasmic, n-C16:0) | 2 Phosphatidylglycerol (dihexadecanoyl, n-C16:0) <=> Cardiolipin (tetrahexadecanoyl, n-C16:0) + Glycerol | periplasm | - | WP_026471319.1 | -
CLPNH160pp: Cardiolipin hydrolase (periplasm, n-C16:0) | Cardiolipin (tetrahexadecanoyl, n-C16:0) + H2O => H+ + 1,2-dihexadecanoyl-sn-glycerol 3-phosphate + Phosphatidylglycerol (dihexadecanoyl, n-C16:0) | periplasm | - | - | -
PLIPA2A160pp: Phospholipase A2 (phosphatidate, n-C16:0) (periplasm) | H2O + 1,2-dihexadecanoyl-sn-glycerol 3-phosphate => 1-hexadecanoyl-sn-glycerol 3-phosphate + H+ + Hexadecanoate (n-C16:0) | periplasm | 3.1.1.4 | WP_026470436.1 | -
LPLIPAL1A160pp: Lysophospholipase L1 (2-acylglycerophosphotidate, n-C16:0) (periplasm) | 1-hexadecanoyl-sn-glycerol 3-phosphate + H2O => Glycerol 3-phosphate + H+ + Hexadecanoate (n-C16:0) | periplasm | 3.1.1.5 | WP_051526609.1 | -
PLIPA1G160pp: Phospholipase A1 (phosphatidylglycerol, n-C16:0) (periplasm) | H2O + Phosphatidylglycerol (dihexadecanoyl, n-C16:0) => 2-Acyl-sn-glycero-3-phosphoglycerol (n-C16:0) + H+ + Hexadecanoate (n-C16:0) | periplasm | - | WP_026470436.1 | -
PLIPA2G160pp: Phospholipase A2 (phosphatidylglycerol, n-C16:0) (periplasm) | H2O + Phosphatidylglycerol (dihexadecanoyl, n-C16:0) => 1-Acyl-sn-glycero-3-phosphoglycerol (n-C16:0) + H+ + Hexadecanoate (n-C16:0) | periplasm | - | WP_026470436.1 | -
LPLIPAL1G160pp: Lysophospholipase L1 (2-acylglycerophosphoglycerol, n-C16:0) (periplasm) | 1-Acyl-sn-glycero-3-phosphoglycerol (n-C16:0) + H2O => Glycerophosphoglycerol + H+ + Hexadecanoate (n-C16:0) | periplasm | - | WP_051526609.1 | -
CLPNS161pp: Cardiolipin synthase (periplasmic, n-C16:1) | 2 Phosphatidylglycerol (dihexadec-9-enoyl, n-C16:1) <=> Cardiolipin (tetrahexadec-9-enoyl, n-C16:1) + Glycerol | periplasm | - | WP_026471319.1 | -
CLPNH161pp: Cardiolipin hydrolase (periplasm, n-C16:1) | Cardiolipin (tetrahexadec-9-enoyl, n-C16:1) + H2O => H+ + 1,2-dihexadec-9-enoyl-sn-glycerol 3-phosphate + Phosphatidylglycerol (dihexadec-9-enoyl, n-C16:1) | periplasm | - | - | -
PLIPA2A161pp: Phospholipase A2 (phosphatidate, n-C16:1) (periplasm) | H2O + 1,2-dihexadec-9-enoyl-sn-glycerol 3-phosphate => 1-hexadec-9-enoyl-sn-glycerol 3-phosphate + H+ + Hexadecenoate (n-C16:1) | periplasm | - | WP_026470436.1 | -
LPLIPAL1A161pp: Lysophospholipase L1 (2-acylglycerophosphotidate, n-C16:1) (periplasm) | 1-hexadec-9-enoyl-sn-glycerol 3-phosphate + H2O => Glycerol 3-phosphate + H+ + Hexadecenoate (n-C16:1) | periplasm | - | WP_051526609.1 | -
PLIPA1G161pp: Phospholipase A1 (phosphatidylglycerol, n-C16:1) (periplasm) | H2O + Phosphatidylglycerol (dihexadec-9-enoyl, n-C16:1) => 2-Acyl-sn-glycero-3-phosphoglycerol (n-C16:1) + H+ + Hexadecenoate (n-C16:1) | periplasm | - | WP_026470436.1 | -
PLIPA2G161pp: Phospholipase A2 (phosphatidylglycerol, n-C16:1) (periplasm) | H2O + Phosphatidylglycerol (dihexadec-9-enoyl, n-C16:1) => 1-Acyl-sn-glycero-3-phosphoglycerol (n-C16:1) + H+ + Hexadecenoate (n-C16:1) | periplasm | - | WP_026470436.1 | -
LPLIPAL1G161pp: Lysophospholipase L1 (2-acylglycerophosphoglycerol, n-C16:1) (periplasm) | 1-Acyl-sn-glycero-3-phosphoglycerol (n-C16:1) + H2O => Glycerophosphoglycerol + H+ + Hexadecenoate (n-C16:1) | periplasm | - | WP_051526609.1 | -
CLPNS180pp: Cardiolipin synthase (periplasmic, n-C18:0) | 2 Phosphatidylglycerol (dioctadecanoyl, n-C18:0) <=> Cardiolipin (tetraoctadecanoyl, n-C18:0) + Glycerol | periplasm | - | WP_026471319.1 | -
CLPNH180pp: Cardiolipin hydrolase (periplasm, n-C18:0) | Cardiolipin (tetraoctadecanoyl, n-C18:0) + H2O => H+ + 1,2-dioctadecanoyl-sn-glycerol 3-phosphate + Phosphatidylglycerol (dioctadecanoyl, n-C18:0) | periplasm | - | - | -
PLIPA2A180pp: Phospholipase A2 (phosphatidate, n-C18:0) (periplasm) | H2O + 1,2-dioctadecanoyl-sn-glycerol 3-phosphate => 1-octadecanoyl-sn-glycerol 3-phosphate + H+ + Octadecanoate (n-C18:0) | periplasm | 3.1.1.4 | WP_026470436.1 | -
LPLIPAL1A180pp: Lysophospholipase L1 (2-acylglycerophosphotidate, n-C18:0) (periplasm) | 1-octadecanoyl-sn-glycerol 3-phosphate + H2O => Glycerol 3-phosphate + H+ + Octadecanoate (n-C18:0) | periplasm | 3.1.1.5 | WP_051526609.1 | -
PLIPA1G180pp: Phospholipase A1 (phosphatidylglycerol, n-C18:0) (periplasm) | H2O + Phosphatidylglycerol (dioctadecanoyl, n-C18:0) => 2-Acyl-sn-glycero-3-phosphoglycerol (n-C18:0) + H+ + Octadecanoate (n-C18:0) | periplasm | - | WP_026470436.1 | -
PLIPA2G180pp: Phospholipase A2 (phosphatidylglycerol, n-C18:0) (periplasm) | H2O + Phosphatidylglycerol (dioctadecanoyl, n-C18:0) => 1-Acyl-sn-glycero-3-phosphoglycerol (n-C18:0) + H+ + Octadecanoate (n-C18:0) | periplasm | - | WP_026470436.1 | -
LPLIPAL1G180pp: Lysophospholipase L1 (2-acylglycerophosphoglycerol, n-C18:0) (periplasm) | 1-Acyl-sn-glycero-3-phosphoglycerol (n-C18:0) + H2O => Glycerophosphoglycerol + H+ + Octadecanoate (n-C18:0) | periplasm | - | WP_051526609.1 | -
CLPNS181pp: Cardiolipin synthase (periplasmic, n-C18:1) | 2 Phosphatidylglycerol (dioctadec-11-enoyl, n-C18:1) <=> Cardiolipin (tetraoctadec-11-enoyl, n-C18:1) + Glycerol | periplasm | - | WP_026471319.1 | -
CLPNH181pp: Cardiolipin hydrolase (periplasm, n-C18:1) | Cardiolipin (tetraoctadec-11-enoyl, n-C18:1) + H2O => H+ + 1,2-dioctadec-11-enoyl-sn-glycerol 3-phosphate + Phosphatidylglycerol (dioctadec-11-enoyl, n-C18:1) | periplasm | - | - | -
PLIPA2A181pp: Phospholipase A2 (phosphatidate, n-C18:1) (periplasm) | H2O + 1,2-dioctadec-11-enoyl-sn-glycerol 3-phosphate => 1-octadec-11-enoyl-sn-glycerol 3-phosphate + H+ + Octadecenoate (n-C18:1) | periplasm | - | WP_026470436.1 | -
LPLIPAL1A181pp: Lysophospholipase L1 (2-acylglycerophosphotidate, n-C18:1) (periplasm) | 1-octadec-11-enoyl-sn-glycerol 3-phosphate + H2O => Glycerol 3-phosphate + H+ + Octadecenoate (n-C18:1) | periplasm | - | WP_051526609.1 | -
PLIPA1G181pp: Phospholipase A1 (phosphatidylglycerol, n-C18:1) (periplasm) | H2O + Phosphatidylglycerol (dioctadec-11-enoyl, n-C18:1) => 2-Acyl-sn-glycero-3-phosphoglycerol (n-C18:1) + H+ + Octadecenoate (n-C18:1) | periplasm | - | WP_026470436.1 | -
PLIPA2G181pp: Phospholipase A2 (phosphatidylglycerol, n-C18:1) (periplasm) | H2O + Phosphatidylglycerol (dioctadec-11-enoyl, n-C18:1) => 1-Acyl-sn-glycero-3-phosphoglycerol (n-C18:1) + H+ + Octadecenoate (n-C18:1) | periplasm | - | WP_026470436.1 | -
LPLIPAL1G181pp: Lysophospholipase L1 (2-acylglycerophosphoglycerol, n-C18:1) (periplasm) | 1-Acyl-sn-glycero-3-phosphoglycerol (n-C18:1) + H2O => Glycerophosphoglycerol + H+ + Octadecenoate (n-C18:1) | periplasm | - | WP_051526609.1 | -
PGPP140pp: Phosphatidylglycerol phosphate phosphatase (periplasm, n-C14:0) | H2O + Phosphatidylglycerophosphate (ditetradecanoyl, n-C14:0) => Phosphatidylglycerol (ditetradecanoyl, n-C14:0) + Phosphate | periplasm | - | WP_051526745.1 or WP_084494870.1 | -
PGPP141pp: Phosphatidylglycerol phosphate phosphatase (periplasm, n-C14:1) | H2O + Phosphatidylglycerophosphate (ditetradec-7-enoyl, n-C14:1) => Phosphatidylglycerol (ditetradec-7-enoyl, n-C14:1) + Phosphate | periplasm | - | WP_051526745.1 or WP_084494870.1 | -
PGPP160pp: Phosphatidylglycerol phosphate phosphatase (periplasm, n-C16:0) | H2O + Phosphatidylglycerophosphate (dihexadecanoyl, n-C16:0) => Phosphatidylglycerol (dihexadecanoyl, n-C16:0) + Phosphate | periplasm | 3.1.3.27 | WP_051526745.1 or WP_084494870.1 | -
PGPP161pp: Phosphatidylglycerol phosphate phosphatase (periplasm, n-C16:1) | H2O + Phosphatidylglycerophosphate (dihexadec-9-enoyl, n-C16:1) => Phosphatidylglycerol (dihexadec-9-enoyl, n-C16:1) + Phosphate | periplasm | 3.1.3.27 | WP_051526745.1 or WP_084494870.1 | -
PGPP180pp: Phosphatidylglycerol phosphate phosphatase (periplasm, n-C18:0) | H2O + Phosphatidylglycerophosphate (dioctadecanoyl, n-C18:0) => Phosphatidylglycerol (dioctadecanoyl, n-C18:0) + Phosphate | periplasm | 3.1.3.27 | WP_051526745.1 or WP_084494870.1 | -
PGPP181pp: Phosphatidylglycerol phosphate phosphatase (periplasm, n-C18:1) | H2O + Phosphatidylglycerophosphate (dioctadec-11-enoyl, n-C18:1) => Phosphatidylglycerol (dioctadec-11-enoyl, n-C18:1) + Phosphate | periplasm | 3.1.3.27 | WP_051526745.1 or WP_084494870.1 | -
PLIPA1E120pp: Phospholipase A1 (phosphatidylethanolamine, n-C12:0) (periplasm) | H2O + Phosphatidylethanolamine (didodecanoyl, n-C12:0) => 2-Acyl-sn-glycero-3-phosphoethanolamine (n-C12:0) + Dodecanoate (n-C12:0) + H+ | periplasm | - | WP_026470436.1 | -
PLIPA1E140pp: Phospholipase A1 (phosphatidylethanolamine, n-C14:0) (periplasm) | H2O + Phosphatidylethanolamine (ditetradecanoyl, n-C14:0) => 2-Acyl-sn-glycero-3-phosphoethanolamine (n-C14:0) + H+ + Tetradecanoate (n-C14:0) | periplasm | - | WP_026470436.1 | -
PLIPA1E141pp: Phospholipase A1 (phosphatidylethanolamine, n-C14:1) (periplasm) | H2O + Phosphatidylethanolamine (ditetradec-7-enoyl, n-C14:1) => 2-Acyl-sn-glycero-3-phosphoethanolamine (n-C14:1) + H+ + Tetradecenoate (n-C14:1) | periplasm | - | WP_026470436.1 | -
PLIPA1E160pp: Phospholipase A1 (phosphatidylethanolamine, n-C16:0) (periplasm) | H2O + Phosphatidylethanolamine (dihexadecanoyl, n-C16:0) => 2-Acyl-sn-glycero-3-phosphoethanolamine (n-C16:0) + H+ + Hexadecanoate (n-C16:0) | periplasm | 3.1.1.32 | WP_026470436.1 | -
PLIPA1E161pp: Phospholipase A1 (phosphatidylethanolamine, n-C16:1) (periplasm) | H2O + Phosphatidylethanolamine (dihexadec-9enoyl, n-C16:1) => 2-Acyl-sn-glycero-3-phosphoethanolamine (n-C16:1) + H+ + Hexadecenoate (n-C16:1) | periplasm | - | WP_026470436.1 | -
PLIPA1E180pp: Phospholipase A1 (phosphatidylethanolamine, n-C18:0) (periplasm) | H2O + Phosphatidylethanolamine (dioctadecanoyl, n-C18:0) => 2-Acyl-sn-glycero-3-phosphoethanolamine (n-C18:0) + H+ + Octadecanoate (n-C18:0) | periplasm | 3.1.1.32 | WP_026470436.1 | -
PLIPA1E181pp: Phospholipase A1 (phosphatidylethanolamine, n-C18:1) (periplasm) | H2O + Phosphatidylethanolamine (dioctadec-11-enoyl, n-C18:1) => 2-Acyl-sn-glycero-3-phosphoethanolamine (n-C18:1) + H+ + Octadecenoate (n-C18:1) | periplasm | - | WP_026470436.1 | -
PLIPA2E120pp: Phospholipase A2 (phosphatidylethanolamine, n-C12:0) (periplasm) | H2O + Phosphatidylethanolamine (didodecanoyl, n-C12:0) => 1-Acyl-sn-glycero-3-phosphoethanolamine (n-C12:0) + Dodecanoate (n-C12:0) + H+ | periplasm | - | WP_026470436.1 | -
LPLIPAL1E120pp: Lysophospholipase L1 (2-acylglycerophosphoethanolamine, n-C12:0) (periplasm) | 1-Acyl-sn-glycero-3-phosphoethanolamine (n-C12:0) + H2O => Dodecanoate (n-C12:0) + Sn-Glycero-3-phosphoethanolamine + H+ | periplasm | - | WP_051526609.1 | -
PLIPA2E140pp: Phospholipase A2 (phosphatidylethanolamine, n-C14:0) (periplasm) | H2O + Phosphatidylethanolamine (ditetradecanoyl, n-C14:0) => 1-Acyl-sn-glycero-3-phosphoethanolamine (n-C14:0) + H+ + Tetradecanoate (n-C14:0) | periplasm | - | WP_026470436.1 | -
LPLIPAL1E140pp: Lysophospholipase L1 (2-acylglycerophosphoethanolamine, n-C14:0) (periplasm) | 1-Acyl-sn-glycero-3-phosphoethanolamine (n-C14:0) + H2O => Sn-Glycero-3-phosphoethanolamine + H+ + Tetradecanoate (n-C14:0) | periplasm | - | WP_051526609.1 | -
PLIPA2E141pp: Phospholipase A2 (phosphatidylethanolamine, n-C14:1) (periplasm) | H2O + Phosphatidylethanolamine (ditetradec-7-enoyl, n-C14:1) => 1-Acyl-sn-glycero-3-phosphoethanolamine (n-C14:1) + H+ + Tetradecenoate (n-C14:1) | periplasm | - | WP_026470436.1 | -
LPLIPAL1E141pp: Lysophospholipase L1 (2-acylglycerophosphoethanolamine, n-C14:1) (periplasm) | 1-Acyl-sn-glycero-3-phosphoethanolamine (n-C14:1) + H2O => Sn-Glycero-3-phosphoethanolamine + H+ + Tetradecenoate (n-C14:1) | periplasm | - | WP_051526609.1 | -
PLIPA2E160pp: Phospholipase A2 (phosphatidylethanolamine, n-C16:0) (periplasm) | H2O + Phosphatidylethanolamine (dihexadecanoyl, n-C16:0) => 1-Acyl-sn-glycero-3-phosphoethanolamine (n-C16:0) + H+ + Hexadecanoate (n-C16:0) | periplasm | - | WP_026470436.1 | -
LPLIPAL1E160pp: Lysophospholipase L1 (2-acylglycerophosphoethanolamine, n-C16:0) (periplasm) | 1-Acyl-sn-glycero-3-phosphoethanolamine (n-C16:0) + H2O => Sn-Glycero-3-phosphoethanolamine + H+ + Hexadecanoate (n-C16:0) | periplasm | - | WP_051526609.1 | -
PLIPA2E161pp: Phospholipase A2 (phosphatidylethanolamine, n-C16:1) (periplasm) | H2O + Phosphatidylethanolamine (dihexadec-9enoyl, n-C16:1) => 1-Acyl-sn-glycero-3-phosphoethanolamine (n-C16:1) + H+ + Hexadecenoate (n-C16:1) | periplasm | - | WP_026470436.1 | -
LPLIPAL1E161pp: Lysophospholipase L1 (2-acylglycerophosphoethanolamine, n-C16:1) (periplasm) | 1-Acyl-sn-glycero-3-phosphoethanolamine (n-C16:1) + H2O => Sn-Glycero-3-phosphoethanolamine + H+ + Hexadecenoate (n-C16:1) | periplasm | - | WP_051526609.1 | -
PLIPA2E180pp: Phospholipase A2 (phosphatidylethanolamine, n-C18:0) (periplasm) | H2O + Phosphatidylethanolamine (dioctadecanoyl, n-C18:0) => 1-Acyl-sn-glycero-3-phosphoethanolamine (n-C18:0) + H+ + Octadecanoate (n-C18:0) | periplasm | - | WP_026470436.1 | -
LPLIPAL1E180pp: Lysophospholipase L1 (2-acylglycerophosphoethanolamine, n-C18:0) (periplasm) | 1-Acyl-sn-glycero-3-phosphoethanolamine (n-C18:0) + H2O => Sn-Glycero-3-phosphoethanolamine + H+ + Octadecanoate (n-C18:0) | periplasm | - | WP_051526609.1 | -
PLIPA2E181pp: Phospholipase A2 (phosphatidylethanolamine, n-C18:1) (periplasm) | H2O + Phosphatidylethanolamine (dioctadec-11-enoyl, n-C18:1) => 1-Acyl-sn-glycero-3-phosphoethanolamine (n-C18:1) + H+ + Octadecenoate (n-C18:1) | periplasm | - | WP_026470436.1 | -
LPLIPAL1E181pp: Lysophospholipase L1 (2-acylglycerophosphoethanolamine, n-C18:1) (periplasm) | 1-Acyl-sn-glycero-3-phosphoethanolamine (n-C18:1) + H2O => Sn-Glycero-3-phosphoethanolamine + H+ + Octadecenoate (n-C18:1) | periplasm | - | WP_051526609.1 | -

Genes: WP_034279198.1, WP_026471319.1, WP_026470254.1, WP_026472321.1, WP_026471308.1, WP_026471178.1, WP_034280451.1, WP_051526609.1, WP_051526568.1, WP_051526745.1, WP_084494870.1, WP_034279870.1, WP_026470436.1, WP_034280516.1, WP_034280295.1